Menaquinone biosynthesis in Providencia alcalifaciens DSM 30120

Class: Quinol/quinone metabolism. Proteins placed by automatic annotation (unreviewed entries).

Sub-pathway: menaquinol from 1,4-dihydroxy-2-naphthoate
Step 1 of 2: 1,4-dihydroxy-2-naphthoate polyprenyltransferase (EC 2.5.1.74). Genes: menA (PROVALCAL_03607, B6XJP9)
  an all-trans-polyprenyl diphosphate + 1,4-dihydroxy-2-naphthoate + H(+) = a 2-demethylmenaquinol + CO2 + diphosphate [RHEA:26478]
Step 2 of 2: demethylmenaquinone methyltransferase (EC 2.1.1.163); 2-methoxy-6-polyprenyl-1,4-benzoquinol methylase (EC 2.1.1.201). Genes: ubiE (PROVALCAL_01384, B6XDG2)
  a 2-demethylmenaquinol + S-adenosyl-L-methionine = a menaquinol + S-adenosyl-L-homocysteine + H(+) [RHEA:42640]
  a 2-methoxy-6-(all-trans-polyprenyl)benzene-1,4-diol + S-adenosyl-L-methionine = a 5-methoxy-2-methyl-3-(all-trans-polyprenyl)benzene-1,4-diol + S-adenosyl-L-homocysteine + H(+) [RHEA:28286]

Not placed at a step:
Member: o-succinylbenzoate synthase (EC 4.2.1.113). Genes: menC (PROVALCAL_03381, B6XJ32)
  (1R,6R)-6-hydroxy-2-succinyl-cyclohexa-2,4-diene-1-carboxylate = 2-succinylbenzoate + H2O [RHEA:10196]
Member: isochorismate synthase (EC 5.4.4.2). Genes: menF (PROVALCAL_03377, B6XJ28)
  chorismate = isochorismate [RHEA:18985]
Member: 2-succinyl-5-enolpyruvyl-6-hydroxy-3-cyclohexene-1-carboxylic-acid synthase (EC 2.2.1.9). Genes: menD (PROVALCAL_03378, B6XJ29)
  isochorismate + 2-oxoglutarate + H(+) = 5-enolpyruvoyl-6-hydroxy-2-succinyl-cyclohex-3-ene-1-carboxylate + CO2 [RHEA:25593]
Member: 2-succinyl-6-hydroxy-2,4-cyclohexadiene-1-carboxylate synthase (EC 4.2.99.20). Genes: menH (PROVALCAL_03379, B6XJ30)
  5-enolpyruvoyl-6-hydroxy-2-succinyl-cyclohex-3-ene-1-carboxylate = (1R,6R)-6-hydroxy-2-succinyl-cyclohexa-2,4-diene-1-carboxylate + pyruvate [RHEA:25597]
Member: 1,4-dihydroxy-2-naphthoyl-CoA hydrolase (EC 3.1.2.28). Genes: menI (PROVALCAL_03163, B6XIH1)
  1,4-dihydroxy-2-naphthoyl-CoA + H2O = 1,4-dihydroxy-2-naphthoate + CoA + H(+) [RHEA:26309]
Member: 1,4-dihydroxy-2-naphthoyl-CoA synthase (EC 4.1.3.36). Genes: menB (PROVALCAL_03380, B6XJ31)
  2-succinylbenzoyl-CoA + H(+) = 1,4-dihydroxy-2-naphthoyl-CoA + H2O [RHEA:26562]
